MapMan bin: Cellular respiration > tricarboxylic acid cycle > 2-oxoglutarate dehydrogenase complex > component E2
Species: Manihot esculenta
Database: MapMan bin assignment (MapMan store resource 540)
Identifier: 2.3.4.2
Parent bin: Cellular respiration > tricarboxylic acid cycle > 2-oxoglutarate dehydrogenase complex

Genes assigned to this bin (2):
- LOC110602201 (dihydrolipoyllysine-residue succinyltransferase component of 2-oxoglutarate dehydrogenase complex 2, mitochondrial)
- manes.s065400
